EMBL GEMs Thalassospira profundimaris WP0211: Membrane Lipid Metabolism
Organism: Thalassospira profundimaris WP0211
56 reactions and 31 genes.
The model file names no subsystems; reactions are grouped by the subsystem or pathway that their identifiers have in BiGG, VMH, KEGG or MetaCyc, so a group may be only a fragment of its pathway.

reaction | equation | compartment | EC | gene rule | PMID
ACOAD1f: Acyl-CoA dehydrogenase (butanoyl-CoA) | Butanoyl-CoA + FAD ⇌ Crotonoyl-CoA + FADH2 | cytosol | 1.3.99.3 | WP_008888478.1 or WP_008888626.1 or WP_008891122.1 | -
ECOAH1: 3-hydroxyacyl-CoA dehydratase (3-hydroxybutanoyl-CoA) | (S)-3-Hydroxybutanoyl-CoA ⇌ Crotonoyl-CoA + H2O | cytosol | 4.2.1.55 | WP_008888628.1 or WP_008888963.1 or WP_008889941.1 or WP_008890952.1 or WP_008891961.1 | -
ACOAD2f: Acyl-CoA dehydrogenase (hexanoyl-CoA) | FAD + Hexanoyl-CoA (n-C6:0CoA) ⇌ FADH2 + Trans-Hex-2-enoyl-CoA | cytosol | 1.3.99.3 | WP_008888478.1 or WP_008888626.1 or WP_008891122.1 | -
ECOAH2: 3-hydroxyacyl-CoA dehydratase (3-hydroxyhexanoyl-CoA) | (S)-3-Hydroxyhexanoyl-CoA ⇌ H2O + Trans-Hex-2-enoyl-CoA | cytosol | 4.2.1.74 | WP_008888628.1 or WP_008888963.1 or WP_008889941.1 or WP_008890952.1 | -
ACOAD3f: Acyl-CoA dehydrogenase (octanoyl-CoA) | FAD + Octanoyl-CoA (n-C8:0CoA) ⇌ FADH2 + Trans-Oct-2-enoyl-CoA | cytosol | 1.3.99.3 | WP_008888626.1 or WP_008891122.1 | -
ECOAH3: 3-hydroxyacyl-CoA dehydratase (3-hydroxyoctanoyl-CoA) | (S)-3-Hydroxyoctanoyl-CoA ⇌ H2O + Trans-Oct-2-enoyl-CoA | cytosol | 4.2.1.74 | WP_008888628.1 or WP_008888963.1 or WP_008889941.1 or WP_008890952.1 | -
ACOAD5f: Acyl-CoA dehydrogenase (dodecanoyl-CoA) | Dodecanoyl-CoA (n-C12:0CoA) + FAD → Trans-Dodec-2-enoyl-CoA + FADH2 | cytosol | 1.3.99.3 | WP_008888626.1 or WP_008891122.1 | -
ECOAH5: 3-hydroxyacyl-CoA dehydratase (3-hydroxydodecanoyl-CoA) | (S)-3-Hydroxydodecanoyl-CoA ⇌ Trans-Dodec-2-enoyl-CoA + H2O | cytosol | 4.2.1.74 | WP_008888628.1 or WP_008888963.1 or WP_008889941.1 or WP_008890952.1 | -
ACOAD6f: Acyl-CoA dehydrogenase (tetradecanoyl-CoA) | FAD + Tetradecanoyl-CoA (n-C14:0CoA) ⇌ FADH2 + Trans-Tetradec-2-enoyl-CoA | cytosol | 1.3.99.3 | WP_008888626.1 or WP_008891122.1 | -
CTECOAI6: 3-cis-2-trans-enoyl-CoA isomerase | Tetradecenoyl-CoA (n-C14:1CoA) ⇌ Trans-Tetradec-2-enoyl-CoA | cytosol | 5.3.3.8 | WP_008888486.1 or WP_008888628.1 or WP_008889941.1 or WP_008890952.1 | -
ECOAH6: 3-hydroxyacyl-CoA dehydratase (3-hydroxytetradecanoyl-CoA) | (S)-3-Hydroxytetradecanoyl-CoA ⇌ H2O + Trans-Tetradec-2-enoyl-CoA | cytosol | 4.2.1.74 | WP_008888628.1 or WP_008888963.1 or WP_008889941.1 or WP_008890952.1 | -
ACOAD8f: Acyl-CoA dehydrogenase (octadecanoyl-CoA) | FAD + Stearoyl-CoA (n-C18:0CoA) ⇌ FADH2 + Trans-Octadec-2-enoyl-CoA | cytosol | - | WP_008888626.1 or WP_008891122.1 | -
CTECOAI8: 3-cis-2-trans-enoyl-CoA isomerase | Octadecenoyl-CoA (n-C18:1CoA) ⇌ Trans-Octadec-2-enoyl-CoA | cytosol | 5.3.3.8 | WP_008888486.1 or WP_008888628.1 or WP_008889941.1 or WP_008890952.1 | -
ECOAH8: 3-hydroxyacyl-CoA dehydratase (3-hydroxyoctadecanoyl-CoA) | (S)-3-Hydroxyoctadecanoyl-CoA ⇌ H2O + Trans-Octadec-2-enoyl-CoA | cytosol | 4.2.1.134 | WP_008888628.1 or WP_008889941.1 or WP_008890952.1 | -
CTECOAI7: 3-cis-2-trans-enoyl-CoA isomerase | Hexadecenoyl-CoA (n-C16:1CoA) ⇌ Trans-Hexadec-2-enoyl-CoA | cytosol | 5.3.3.8 | WP_008888486.1 or WP_008888628.1 or WP_008889941.1 or WP_008890952.1 | -
ACOAD7f: Acyl-CoA dehydrogenase (hexadecanoyl-CoA) | FAD + Palmitoyl-CoA (n-C16:0CoA) ⇌ FADH2 + Trans-Hexadec-2-enoyl-CoA | cytosol | 1.3.99.3 | WP_008888626.1 or WP_008891122.1 | -
ECOAH7: 3-hydroxyacyl-CoA dehydratase (3-hydroxyhexadecanoyl-CoA) | (S)-3-Hydroxyhexadecanoyl-CoA ⇌ H2O + Trans-Hexadec-2-enoyl-CoA | cytosol | 4.2.1.74 | WP_008888628.1 or WP_008888963.1 or WP_008889941.1 or WP_008890952.1 | -
ACACT1r: Acetyl-CoA C-acetyltransferase | 2 Acetyl-CoA ⇌ Acetoacetyl-CoA + CoA | cytosol | 2.3.1.9 | WP_008888624.1 or WP_008889426.1 or WP_008889944.1 or WP_008891892.1 or WP_008892267.1 | -
HACD1: 3-hydroxyacyl-CoA dehydrogenase (acetoacetyl-CoA) | Acetoacetyl-CoA + H+ + NADH ⇌ (S)-3-Hydroxybutanoyl-CoA + NAD+ | cytosol | 1.1.1.35 | WP_008889677.1 or WP_040822681.1 | -
HACD1i: 3-hydroxyacyl-CoA dehydrogenase (acetoacetyl-CoA) | (S)-3-Hydroxybutanoyl-CoA + NAD+ → Acetoacetyl-CoA + H+ + NADH | cytosol | 1.1.1.35 | WP_008888486.1 or WP_008888504.1 or WP_008891961.1 | -
KAT1: 3-ketoacyl-CoA thiolase | Acetoacetyl-CoA + CoA → 2 Acetyl-CoA | cytosol | 2.3.1.9 | WP_008888481.1 | -
ACACT2r: Acetyl-CoA C-acyltransferase (butanoyl-CoA) (r) | Acetyl-CoA + Butanoyl-CoA ⇌ 3-Oxohexanoyl-CoA + CoA | cytosol | 2.3.1.9 | WP_008888624.1 or WP_008889944.1 or WP_008892267.1 | -
HACD2: 3-hydroxyacyl-CoA dehydrogenase (3-oxohexanoyl-CoA) | 3-Oxohexanoyl-CoA + H+ + NADH ⇌ (S)-3-Hydroxyhexanoyl-CoA + NAD+ | cytosol | 1.1.1.35 | WP_008888625.1 or WP_008889677.1 or WP_040822681.1 | -
HACD2i: 3-hydroxyacyl-CoA dehydrogenase (3-oxohexanoyl-CoA) | (S)-3-Hydroxyhexanoyl-CoA + NAD+ → 3-Oxohexanoyl-CoA + H+ + NADH | cytosol | 1.1.1.35 | WP_008888486.1 or WP_008888504.1 | -
ACACT3r: Acetyl-CoA C-acyltransferase (hexanoyl-CoA) (r) | Acetyl-CoA + Hexanoyl-CoA (n-C6:0CoA) ⇌ 3-Oxooctanoyl-CoA + CoA | cytosol | 2.3.1.9 | WP_008888624.1 or WP_008889944.1 | -
HACD3: 3-hydroxyacyl-CoA dehydrogenase (3-oxooctanoyl-CoA) | 3-Oxooctanoyl-CoA + H+ + NADH ⇌ (S)-3-Hydroxyoctanoyl-CoA + NAD+ | cytosol | 1.1.1.35 | WP_008888625.1 or WP_008889677.1 or WP_040822681.1 | -
HACD3i: 3-hydroxyacyl-CoA dehydrogenase (3-oxooctanoyl-CoA) | (S)-3-Hydroxyoctanoyl-CoA + NAD+ → 3-Oxooctanoyl-CoA + H+ + NADH | cytosol | 1.1.1.35 | WP_008888486.1 or WP_008888504.1 | -
ACACT4r: Acetyl-CoA C-acyltransferase (octanoyl-CoA) (r) | Acetyl-CoA + Octanoyl-CoA (n-C8:0CoA) ⇌ 3-Oxodecanoyl-CoA + CoA | cytosol | 2.3.1.9 | WP_008888624.1 or WP_008889944.1 | -
HACD4: 3-hydroxyacyl-CoA dehydrogenase (3-oxodecanoyl-CoA) | 3-Oxodecanoyl-CoA + H+ + NADH ⇌ (S)-3-Hydroxydecanoyl-CoA + NAD+ | cytosol | 1.1.1.35 | WP_008888625.1 or WP_008889677.1 or WP_040822681.1 | -
ECOAH4: 3-hydroxyacyl-CoA dehydratase (3-hydroxydecanoyl-CoA) | (S)-3-Hydroxydecanoyl-CoA ⇌ Trans-Dec-2-enoyl-CoA + H2O | cytosol | 4.2.1.74 | WP_008888628.1 or WP_008888963.1 or WP_008889941.1 or WP_008890952.1 | -
ACOAD4f: Acyl-CoA dehydrogenase (decanoyl-CoA) | Decanoyl-CoA (n-C10:0CoA) + FAD ⇌ Trans-Dec-2-enoyl-CoA + FADH2 | cytosol | 1.3.99.3 | WP_008888626.1 or WP_008891122.1 | -
HACD4i: 3-hydroxyacyl-CoA dehydrogenase (3-oxodecanoyl-CoA) | (S)-3-Hydroxydecanoyl-CoA + NAD+ → 3-Oxodecanoyl-CoA + H+ + NADH | cytosol | 1.1.1.35 | WP_008888486.1 or WP_008888504.1 | -
ACACT6r: Acetyl-CoA C-acyltransferase (dodecanoyl-CoA) (r) | Acetyl-CoA + Dodecanoyl-CoA (n-C12:0CoA) ⇌ 3-Oxotetradecanoyl-CoA + CoA | cytosol | 2.3.1.9 | WP_008888624.1 or WP_008889944.1 | -
HACD6: 3-hydroxyacyl-CoA dehydrogenase (3-oxotetradecanoyl-CoA) | 3-Oxotetradecanoyl-CoA + H+ + NADH ⇌ (S)-3-Hydroxytetradecanoyl-CoA + NAD+ | cytosol | 1.1.1.35 | WP_008888625.1 or WP_008889677.1 or WP_040822681.1 | -
HACD6i: 3-hydroxyacyl-CoA dehydrogenase (3-oxotetradecanoyl-CoA) | (S)-3-Hydroxytetradecanoyl-CoA + NAD+ → 3-Oxotetradecanoyl-CoA + H+ + NADH | cytosol | 1.1.1.35 | WP_008888486.1 or WP_008888504.1 | -
ACACT7r: Acetyl-CoA C-acyltransferase (tetradecanoyl-CoA) (r) | Acetyl-CoA + Tetradecanoyl-CoA (n-C14:0CoA) ⇌ 3-Oxohexadecanoyl-CoA + CoA | cytosol | 2.3.1.9 | WP_008888624.1 or WP_008889944.1 | -
HACD7: 3-hydroxyacyl-CoA dehydrogenase (3-oxohexadecanoyl-CoA) | 3-Oxohexadecanoyl-CoA + H+ + NADH ⇌ (S)-3-Hydroxyhexadecanoyl-CoA + NAD+ | cytosol | 1.1.1.35 | WP_008888625.1 or WP_008889677.1 or WP_040822681.1 | -
HACD7i: 3-hydroxyacyl-CoA dehydrogenase (3-oxohexadecanoyl-CoA) | (S)-3-Hydroxyhexadecanoyl-CoA + NAD+ → 3-Oxohexadecanoyl-CoA + H+ + NADH | cytosol | 1.1.1.35 | WP_008888486.1 or WP_008888504.1 | -
ACACT8r: Acetyl-CoA acyltransferase (hexadecanoyl-CoA), (r) | 3-Oxooctadecanoyl-CoA + CoA ⇌ Acetyl-CoA + Palmitoyl-CoA (n-C16:0CoA) | cytosol | - | WP_008889944.1 | -
ACCOAC: Acetyl-CoA carboxylase | Acetyl-CoA + ATP + Bicarbonate → ADP + H+ + Malonyl-CoA + Phosphate | cytosol | 6.4.1.2 | WP_008888672.1 and WP_008890050.1 and WP_008890611.1 and WP_008890612.1 | -
MCOATA: Malonyl-CoA-ACP transacylase | Acyl carrier protein + Malonyl-CoA ⇌ CoA + Malonyl-[acyl-carrier protein] | cytosol | 2.3.1.86 | WP_008890545.1 or (WP_008890545.1 and WP_008890547.1) | -
C120SN: Fatty acid biosynthesis (n-C12:0) | Acetoacetyl-ACP + 14 H+ + 4 Malonyl-[acyl-carrier protein] + 10 NADPH → 4 Acyl carrier protein + 4 CO2 + Dodecanoyl-ACP (n-C12:0ACP) + 5 H2O + 10 NADP+ | cytosol | - | WP_008890546.1 and WP_008890548.1 and WP_008891195.1 and WP_008891298.1 | -
ACOATA: Acetyl-CoA ACP transacylase | Acyl carrier protein + Acetyl-CoA ⇌ Acetyl-ACP + CoA | cytosol | 2.3.1.86 | WP_008890548.1 or WP_008891098.1 or (WP_008890547.1 and WP_008891098.1) | -
KAS14: Beta-ketoacyl-ACP synthase | Acetyl-ACP + H+ + Malonyl-[acyl-carrier protein] → Acyl carrier protein + Acetoacetyl-ACP + CO2 | cytosol | 2.3.1.86 | WP_008890548.1 or WP_008891098.1 | -
C140SN: Fatty acid biosynthesis (n-C14:0) | Acetoacetyl-ACP + 17 H+ + 5 Malonyl-[acyl-carrier protein] + 12 NADPH → 5 Acyl carrier protein + 5 CO2 + 6 H2O + Myristoyl-ACP (n-C14:0ACP) + 12 NADP+ | cytosol | - | WP_008890546.1 and WP_008890548.1 and WP_008891195.1 and WP_008891298.1 | -
C160SN: Fatty acid biosynthesis (n-C16:0) | Acetoacetyl-ACP + 20 H+ + 6 Malonyl-[acyl-carrier protein] + 14 NADPH → 6 Acyl carrier protein + 6 CO2 + 7 H2O + 14 NADP+ + Palmitoyl-ACP (n-C16:0ACP) | cytosol | - | WP_008890546.1 and WP_008890548.1 and WP_008891195.1 and WP_008891298.1 | -
KAS16: 3-hydroxy-myristoyl-ACP synthesis | Dodecanoyl-ACP (n-C12:0ACP) + 2 H+ + Malonyl-[acyl-carrier protein] + NADPH → (R)-3-Hydroxytetradecanoyl-[acyl-carrier protein] + Acyl carrier protein + CO2 + NADP+ | cytosol | - | WP_008890546.1 and WP_008890548.1 | -
KAS15: Beta-ketoacyl-ACP synthase (2) | Acetyl-CoA + H+ + Malonyl-[acyl-carrier protein] → Acetoacetyl-ACP + CO2 + CoA | cytosol | 2.3.1.180 | WP_008890548.1 or WP_008891098.1 | -
MACPD: Malonyl-ACP decarboxylase | H+ + Malonyl-[acyl-carrier protein] → Acetyl-ACP + CO2 | cytosol | 4.1.1.87 | WP_008890548.1 or WP_008891098.1 | -
ACACT5r: Acetyl-CoA C-acyltransferase (decanoyl-CoA) (r) | 3-Oxododecanoyl-CoA + CoA → Acetyl-CoA + Decanoyl-CoA (n-C10:0CoA) | cytosol | 2.3.1.9 | WP_008888624.1 or WP_008889944.1 | -
CDAPPA_EC: CDP-Diacylglycerol pyrophostatase (Ecoli) | H2O + 0.02 CDPdiacylglycerol (E coli) → CMP + 2 H+ + 0.02 Phosphatidate (E.coli) | cytosol | - | - | -
DASYN_EC: CDP-Diacylglycerol synthetase (Ecoli) | CTP + H+ + 0.02 Phosphatidate (E.coli) ⇌ Diphosphate + 0.02 CDPdiacylglycerol (E coli) | cytosol | - | WP_008891201.1 | -
HACD5: 3-hydroxyacyl-CoA dehydrogenase (3-oxododecanoyl-CoA) | 3-Oxododecanoyl-CoA + H+ + NADH ⇌ (S)-3-Hydroxydodecanoyl-CoA + NAD+ | cytosol | 1.1.1.35 | WP_008888625.1 or WP_008889677.1 or WP_040822681.1 | -
HACD5i: 3-hydroxyacyl-CoA dehydrogenase (3-oxododecanoyl-CoA) | (S)-3-Hydroxydodecanoyl-CoA + NAD+ → 3-Oxododecanoyl-CoA + H+ + NADH | cytosol | 1.1.1.35 | WP_008888486.1 or WP_008888504.1 | -
HACD8: 3-hydroxyacyl-CoA dehydrogenase (3-oxooctadecanoyl-CoA), peroxisomal | 3-Oxooctadecanoyl-CoA + H+ + NADH ⇌ (S)-3-Hydroxyoctadecanoyl-CoA + NAD+ | cytosol | 1.1.1.35 | WP_008889677.1 or WP_040822681.1 | -
HACD8i: 3-hydroxyacyl-CoA dehydrogenase (3-oxooctadecanoyl-CoA) | (S)-3-Hydroxyoctadecanoyl-CoA + NAD+ → 3-Oxooctadecanoyl-CoA + H+ + NADH | cytosol | 1.1.1.35 | WP_008888486.1 | -

Genes: WP_008888624.1, WP_008889426.1, WP_008889944.1, WP_008891892.1, WP_008892267.1, WP_008888672.1, WP_008890050.1, WP_008890611.1, WP_008890612.1, WP_008888478.1, WP_008888626.1, WP_008891122.1, WP_008890548.1, WP_008891098.1, WP_008890547.1, WP_008890546.1, WP_008891195.1, WP_008891298.1, WP_008888486.1, WP_008888628.1, WP_008889941.1, WP_008890952.1, WP_008891201.1, WP_008888963.1, WP_008891961.1, WP_008889677.1, WP_040822681.1, WP_008888504.1, WP_008888625.1, WP_008888481.1, WP_008890545.1